Organism: Muntiacus reevesi. Proteins placed by automatic annotation (unreviewed entries).

Member: hydroperoxy icosatetraenoate dehydratase (EC 4.2.1.152). Genes: FD755_019146 (A0A5N3X4T4)
  all-trans-retinol + reduced [NADPH--hemoprotein reductase] + O2 = all-trans-retinal + oxidized [NADPH--hemoprotein reductase] + 2 H2O + H(+) [RHEA:42092]
  17beta-estradiol + reduced [NADPH--hemoprotein reductase] + O2 = 2-hydroxy-17beta-estradiol + oxidized [NADPH--hemoprotein reductase] + H2O + H(+) [RHEA:47212]
  estrone + reduced [NADPH--hemoprotein reductase] + O2 = 4-hydroxyestrone + oxidized [NADPH--hemoprotein reductase] + H2O + H(+) [RHEA:47292]
  estrone + reduced [NADPH--hemoprotein reductase] + O2 = 2-hydroxyestrone + oxidized [NADPH--hemoprotein reductase] + H2O + H(+) [RHEA:47208]
  (5Z,8Z,11Z,14Z)-eicosatetraenoate + reduced [NADPH--hemoprotein reductase] + O2 = (14R,15S)-epoxy-(5Z,8Z,11Z)-eicosatrienoate + oxidized [NADPH--hemoprotein reductase] + H2O + H(+) [RHEA:49860]
  (4Z,7Z,10Z,13Z,16Z,19Z)-docosahexaenoate + reduced [NADPH--hemoprotein reductase] + O2 = (19R,20S)-epoxy-(4Z,7Z,10Z,13Z,16Z)-docosapentaenoate + oxidized [NADPH--hemoprotein reductase] + H2O + H(+) [RHEA:52120]
  17beta-estradiol + reduced [NADPH--hemoprotein reductase] + O2 = 4-hydroxy-17beta-estradiol + oxidized [NADPH--hemoprotein reductase] + H2O + H(+) [RHEA:47280]
  all-trans-retinal + reduced [NADPH--hemoprotein reductase] + O2 = all-trans-retinoate + oxidized [NADPH--hemoprotein reductase] + H2O + 2 H(+) [RHEA:42088]
  (5S)-hydroperoxy-(6E,8Z,11Z,14Z)-eicosatetraenoate = 5-oxo-(6E,8Z,11Z,14Z)-eicosatetraenoate + H2O [RHEA:48632]
  (13S)-hydroperoxy-(9Z,11E)-octadecadienoate = 13-oxo-(9Z,11E)-octadecadienoate + H2O [RHEA:48716]
  (15S)-hydroperoxy-(5Z,8Z,11Z,13E)-eicosatetraenoate = 15-oxo-(5Z,8Z,11Z,13E)-eicosatetraenoate + H2O [RHEA:48636]
  (12S)-hydroperoxy-(5Z,8Z,10E,14Z)-eicosatetraenoate = 12-oxo-(5Z,8Z,10E,14Z)-eicosatetraenoate + H2O [RHEA:37947]
  (5Z,8Z,11Z,14Z,17Z)-eicosapentaenoate + reduced [NADPH--hemoprotein reductase] + O2 = (17R,18S)-epoxy-(5Z,8Z,11Z,14Z)-eicosatetraenoate + oxidized [NADPH--hemoprotein reductase] + H2O + H(+) [RHEA:39779]
  (5Z,8Z,11Z,14Z)-eicosatetraenoate + reduced [NADPH--hemoprotein reductase] + O2 = 19-hydroxy-(5Z,8Z,11Z,14Z)-eicosatetraenoate + oxidized [NADPH--hemoprotein reductase] + H2O + H(+) [RHEA:39759]
Member: hydroperoxy icosatetraenoate dehydratase (EC 4.2.1.152). Genes: FD755_019243 (A0A5N3X7Y2)
  all-trans-retinol + reduced [NADPH--hemoprotein reductase] + O2 = all-trans-retinal + oxidized [NADPH--hemoprotein reductase] + 2 H2O + H(+) [RHEA:42092]
  estrone + reduced [NADPH--hemoprotein reductase] + O2 = 4-hydroxyestrone + oxidized [NADPH--hemoprotein reductase] + H2O + H(+) [RHEA:47292]
  estrone + reduced [NADPH--hemoprotein reductase] + O2 = 2-hydroxyestrone + oxidized [NADPH--hemoprotein reductase] + H2O + H(+) [RHEA:47208]
  17beta-estradiol + reduced [NADPH--hemoprotein reductase] + O2 = 2-hydroxy-17beta-estradiol + oxidized [NADPH--hemoprotein reductase] + H2O + H(+) [RHEA:47212]
  (5Z,8Z,11Z,14Z)-eicosatetraenoate + reduced [NADPH--hemoprotein reductase] + O2 = (14R,15S)-epoxy-(5Z,8Z,11Z)-eicosatrienoate + oxidized [NADPH--hemoprotein reductase] + H2O + H(+) [RHEA:49860]
  (4Z,7Z,10Z,13Z,16Z,19Z)-docosahexaenoate + reduced [NADPH--hemoprotein reductase] + O2 = (19R,20S)-epoxy-(4Z,7Z,10Z,13Z,16Z)-docosapentaenoate + oxidized [NADPH--hemoprotein reductase] + H2O + H(+) [RHEA:52120]
  17beta-estradiol + reduced [NADPH--hemoprotein reductase] + O2 = 4-hydroxy-17beta-estradiol + oxidized [NADPH--hemoprotein reductase] + H2O + H(+) [RHEA:47280]
  all-trans-retinal + reduced [NADPH--hemoprotein reductase] + O2 = all-trans-retinoate + oxidized [NADPH--hemoprotein reductase] + H2O + 2 H(+) [RHEA:42088]
  (5S)-hydroperoxy-(6E,8Z,11Z,14Z)-eicosatetraenoate = 5-oxo-(6E,8Z,11Z,14Z)-eicosatetraenoate + H2O [RHEA:48632]
  (12S)-hydroperoxy-(5Z,8Z,10E,14Z)-eicosatetraenoate = 12-oxo-(5Z,8Z,10E,14Z)-eicosatetraenoate + H2O [RHEA:37947]
  (13S)-hydroperoxy-(9Z,11E)-octadecadienoate = 13-oxo-(9Z,11E)-octadecadienoate + H2O [RHEA:48716]
  (15S)-hydroperoxy-(5Z,8Z,11Z,13E)-eicosatetraenoate = 15-oxo-(5Z,8Z,11Z,13E)-eicosatetraenoate + H2O [RHEA:48636]
  (5Z,8Z,11Z,14Z,17Z)-eicosapentaenoate + reduced [NADPH--hemoprotein reductase] + O2 = (17R,18S)-epoxy-(5Z,8Z,11Z,14Z)-eicosatetraenoate + oxidized [NADPH--hemoprotein reductase] + H2O + H(+) [RHEA:39779]
  (5Z,8Z,11Z,14Z)-eicosatetraenoate + reduced [NADPH--hemoprotein reductase] + O2 = 19-hydroxy-(5Z,8Z,11Z,14Z)-eicosatetraenoate + oxidized [NADPH--hemoprotein reductase] + H2O + H(+) [RHEA:39759]

Pathway: retinol metabolism (cofactor metabolism) in Muntiacus reevesi.
